A KEGG organism pathway
Organism: Rhizobium sp. Kim5 (Prokaryotes > Bacteria > Alphaproteobacteria > Rhizobium)
Projected from a reference pathway through KEGG orthologs, so not all of it need apply to this organism.

Interactions and regulation (reference wiring, genes placed by orthology)
* Key: -> activation, -| inhibition, => induced expression, =| repressed expression, --- binding, -+- dissociation, ..> indirect effect, -/- lost interaction, ... state change.
* cheA-1/cheA-2 -> cheY group (cheY, Kim5_CH00661 [cheY], Kim5_CH03852 [cheY], Kim5_CH03609 [cheY]); cheB-1 group (cheB-1, cheB-2, Kim5_PC00064 [cheB], Kim5_PC00065 [cheBR]) (phosphorylation)
* cheB-1 group -> mcpE group (mcpE, Kim5_CH01008 [mcp], Kim5_CH01032 [mcp], Kim5_CH01299 [mcp], Kim5_CH01419 [mcp], Kim5_CH00428 [mcp], Kim5_CH00462 [mcp], Kim5_CH00565 [mcp], Kim5_CH00733 [mcp], Kim5_CH00734 [mcp], Kim5_CH02685 [mcp], Kim5_CH03848 [mcp], Kim5_CH03849 [mcp], Kim5_CH04212 [mcp], Kim5_PA00205 [mcp], Kim5_CH03799 [mcp], Kim5_CH03041 [mcp], Kim5_PC00182 [mcp], Kim5_PC00272 [mcp], Kim5_PD00127 [mcp], Kim5_PD00562 [mcp], Kim5_PC00459 [tsr]) (demethylation, inhibition)
* mcpE group -> the complex of cheW-1 group (cheW-1, cheW-3, cheW-2, Kim5_CH03850 [cheW], Kim5_PA00169 [cheW], Kim5_CH03847 [cheW], Kim5_PA00170 [cheW]) + cheA-1/cheA-2
* cheY group ..> the complex of fliN + fliM + fliG
* the complex of fliN + fliM + fliG ..> the complex of motA + motB/Kim5_CH03842 [motB]
* cheD -> mcpE group
* cheR-1/cheR-2/Kim5_PC00065 [cheBR] -> mcpE group (methylation, inhibition)
* Kim5_CH00660 [cheX] -| cheY group (dephosphorylation)
* fliN -| cheY group (dephosphorylation)
* D-Ribose -> rbsB-1 group (rbsB-1, rbsB-2, rbsB-3, Kim5_CH00521 [rbsB], Kim5_PA00158 [rbsB], Kim5_PA00175 [rbsB], Kim5_PA00188 [rbsB], Kim5_PA00196 [rbsB], Kim5_CH04006 [rbsB], Kim5_CH03464 [rbsB], Kim5_PB00339 [rbsB], Kim5_CH02148 [rbsB], Kim5_PD00189 [rbsB], Kim5_PD00510 [rbsB], Kim5_PD00100 [rbsB], Kim5_PD00559 [rbsB], Kim5_PD00585 [rbsB])
* Dipeptide -> dppA
* Serine -> Kim5_PC00459 [tsr]
* Kim5_PC00459 [tsr] -> the complex of cheW-1 group + cheA-1/cheA-2

Genes
* Kim5_CH01008: methyl-accepting chemotaxis protein [K03406]
* Kim5_CH01032: methyl-accepting chemotaxis protein [K03406]
* Kim5_CH01299: methyl-accepting chemotaxis protein [K03406]
* Kim5_CH01419: methyl-accepting chemotaxis protein [K03406]
* Kim5_CH00428: methyl-accepting chemotaxis protein [K03406]
* Kim5_CH00462: methyl-accepting chemotaxis protein [K03406]
* Kim5_CH00565: methyl-accepting chemotaxis protein [K03406]
* mcpE (Kim5_CH00659): methyl-accepting chemotaxis protein McpE [K03406]
* Kim5_CH00733: methyl-accepting chemotaxis protein [K03406]
* Kim5_CH00734: methyl-accepting chemotaxis protein [K03406]
* Kim5_CH02685: methyl-accepting chemotaxis protein [K03406]
* Kim5_CH03848: methyl-accepting chemotaxis protein [K03406]
* Kim5_CH03849: methyl-accepting chemotaxis protein [K03406]
* Kim5_CH04212: methyl-accepting chemotaxis protein [K03406]
* Kim5_PA00205: methyl-accepting chemotaxis protein [K03406]
* Kim5_CH03799: methyl-accepting chemotaxis protein [K03406]
* Kim5_CH03041: methyl-accepting chemotaxis protein [K03406]
* Kim5_PC00182: methyl-accepting chemotaxis protein [K03406]
* Kim5_PC00272: methyl-accepting chemotaxis protein [K03406]
* Kim5_PD00127: methyl-accepting chemotaxis protein [K03406]
* Kim5_PD00562: methyl-accepting chemotaxis protein [K03406]
* Kim5_PC00459: methyl-accepting chemotaxis protein [K05874]
* Kim5_CH00521: ABC transporter substrate-binding protein [K10439]
* rbsB-1 (Kim5_CH00634): ribose ABC transporter substrate-binding protein RbsB 1 [K10439]
* rbsB-2 (Kim5_CH02527): ribose ABC transporter substrate-binding protein RbsB 2 [K10439]
* Kim5_PA00158: sugar ABC transporter substrate-binding protein [K10439]
* Kim5_PA00175: sugar ABC transporter substrate-binding protein [K10439]
* Kim5_PA00188: sugar ABC transporter substrate-binding protein [K10439]
* Kim5_PA00196: sugar ABC transporter substrate-binding protein [K10439]
* Kim5_CH04006: ribose ABC transporter substrate-binding protein [K10439]
* Kim5_CH03464: sugar ABC transporter substrate-binding protein [K10439]
* Kim5_PB00339: ABC transporter substrate-binding protein [K10439]
* Kim5_CH02148: sugar ABC transporter substrate-binding protein [K10439]
* Kim5_PD00189: sugar ABC transporter substrate-binding protein [K10439]
* rbsB-3 (Kim5_PD00389): ribose ABC transporter substrate-binding protein RbsB 3 [K10439]
* Kim5_PD00510: sugar ABC transporter substrate-binding protein [K10439]
* Kim5_PD00100: sugar ABC transporter substrate-binding protein [K10439]
* Kim5_PD00559: sugar ABC transporter substrate-binding protein [K10439]
* Kim5_PD00585: sugar ABC transporter substrate-binding protein [K10439]
* dppA (Kim5_CH00845): dipeptide ABC transporter substrate-binding protein DppA [K12368]
* cheA-1 (Kim5_CH00662): histidine kinase chemotaxis protein CheA 1 [K03407; EC 2.7.13.3]
* cheA-2 (Kim5_CH03851): histidine kinase chemotaxis protein CheA 2 [K03407; EC 2.7.13.3]
* cheW-1 (Kim5_CH00663): chemotaxis signal transduction protein CheW 1 [K03408]
* Kim5_CH03850: chemotaxis signal transduction CheW-like protein [K03408]
* cheW-3 (Kim5_CH04211): chemotaxis signal transduction protein CheW 3 [K03408]
* Kim5_PA00169: chemotaxis signal transduction CheW-like protein [K03408]
* Kim5_CH03847: chemotaxis signal transduction CheW-like protein [K03408]
* cheW-2 (Kim5_CH03042): chemotaxis signal transduction protein CheW 2 [K03408]
* Kim5_PA00170: hypothetical protein [K03408]
* Kim5_CH00661: response regulator CheY-like domain-containing protein [K03413]
* cheY (Kim5_CH00666): chemotaxis protein CheY [K03413]
* Kim5_CH03852: response regulator CheY-like domain-containing protein [K03413]
* Kim5_CH03609: response regulator CheY-like domain-containing protein [K03413]
* Kim5_CH00660: sulfate transporter/antisigma-factor antagonist domain-containing protein [K03409]
* cheB-1 (Kim5_CH00665): methyl-accepting chemotaxis protein methylesterase 1 [K03412; EC 3.1.1.61, 3.5.1.44]
* cheB-2 (Kim5_CH03845): methyl-accepting chemotaxis protein methylesterase 2 [K03412; EC 3.1.1.61, 3.5.1.44]
* Kim5_PC00064: protein-glutamate methylesterase CheB-type protein [K03412; EC 3.1.1.61, 3.5.1.44]
* Kim5_PC00065: protein-glutamate methyltransferase CheR-type protein [K13924; EC 2.1.1.80, 3.1.1.61]
* cheD (Kim5_CH00667): chemoreceptor protein-glutamine glutaminase [K03411; EC 3.5.1.44]
* cheR-1 (Kim5_CH00664): methyl-accepting chemotaxis protein O-methyltransferase 1 [K00575; EC 2.1.1.80]
* cheR-2 (Kim5_CH03846): methyl-accepting chemotaxis protein O-methyltransferase 2 [K00575; EC 2.1.1.80]
* fliG (Kim5_CH00675): flagellar motor switch protein FliG [K02410]
* fliM (Kim5_CH00677): flagellar motor switch protein FliM [K02416]
* fliN (Kim5_CH00676): flagellar motor switch protein FliN [K02417]
* motA (Kim5_CH00678): motility protein MotA [K02556]
* motB (Kim5_CH00698): flagellar motor protein MotB [K02557]
* Kim5_CH03842: OmpA/MotB family outer membrane protein [K02557]

This pathway is Bacterial chemotaxis - Rhizobium sp. Kim5.
KEGG pathway rhk02030
Class: Cellular Processes > Cell motility
